A KEGG organism pathway
Organism: Pedobacter mucosus (Prokaryotes > Bacteria > Bacteroidota > Pedobacter)
Projected from a reference pathway through KEGG orthologs, so not all of it need apply to this organism.

## Reactions
  L-Asparagine => L-Aspartate. L-Asparagine + H2O <=> L-Aspartate + Ammonia (R00485, EC 3.5.1.1). Catalysed by L-asparaginase: LOK61_14230; L-asparaginase / beta-aspartyl-peptidase: LOK61_12870, LOK61_18415.
  3-Cyano-L-alanine => gamma-Glutamyl-beta-cyanoalanine. 3-Cyano-L-alanine + L-Glutamate <=> gamma-Glutamyl-beta-cyanoalanine + H2O (R03970, EC 2.3.2.2). Catalysed by gamma-glutamyltranspeptidase / glutathione hydrolase: ggt (LOK61_15120).
  3-Aminopropiononitrile => gamma-Glutamyl-beta-aminopropiononitrile. 3-Aminopropiononitrile + L-Glutamate <=> gamma-Glutamyl-beta-aminopropiononitrile + H2O (R03971, EC 2.3.2.2). Catalysed by gamma-glutamyltranspeptidase / glutathione hydrolase: ggt.
  Dhurrin => (S)-4-Hydroxymandelonitrile. Dhurrin + H2O <=> (S)-4-Hydroxymandelonitrile + beta-D-Glucose (R10035, EC 3.2.1.21). Catalysed by beta-glucosidase: bglX (LOK61_12365), LOK61_14495, LOK61_19735; beta-glucosidase: LOK61_13690.
  Glycine <=> L-Serine. 5,10-Methylenetetrahydrofolate + Glycine + H2O <=> Tetrahydrofolate + L-Serine (R00945, EC 2.1.2.1). Catalysed by glycine hydroxymethyltransferase: LOK61_15885.
  Prunasin => Mandelonitrile. Prunasin + H2O <=> Mandelonitrile + D-Glucose (R02558, EC 3.2.1.21). Catalysed by beta-glucosidase: bglX, LOK61_14495, LOK61_19735; beta-glucosidase: LOK61_13690.
  Amygdalin => Prunasin. Prunasin + D-Glucose <=> Amygdalin + H2O (R02985, EC 3.2.1.21). Catalysed by beta-glucosidase: bglX, LOK61_14495, LOK61_19735; beta-glucosidase: LOK61_13690.
  Lotaustralin => (2R)-2-Hydroxy-2-methylbutanenitrile. Lotaustralin + H2O <=> (2R)-2-Hydroxy-2-methylbutanenitrile + beta-D-Glucose (R10039, EC 3.2.1.21). Catalysed by beta-glucosidase: bglX, LOK61_14495, LOK61_19735; beta-glucosidase: LOK61_13690.
  Linamarin => Acetone cyanohydrin. Linamarin + H2O <=> Acetone cyanohydrin + beta-D-Glucose (R10040, EC 3.2.1.21). Catalysed by beta-glucosidase: bglX, LOK61_14495, LOK61_19735; beta-glucosidase: LOK61_13690.

Name of this pathway: Cyanoamino acid metabolism - Pedobacter mucosus
KEGG pathway pmuo00460
Class: Metabolism > Metabolism of other amino acids
